One subsystem of EMBL GEMs Thiobacillus denitrificans RG, a genome-scale metabolic model of Thiobacillus denitrificans RG: 6 reactions and 6 genes.
The model file names no subsystems; reactions are grouped by the subsystem or pathway that their identifiers have in BiGG, VMH, KEGG or MetaCyc, so a group may be only a fragment of its pathway.

1. Malate synthase, EC 2.3.3.9
   Acetyl-CoA + Glyoxylate + H2O → CoA + H+ + L-Malate  (cytosol)
   Genes: WP_059756020.1

2. Malic enzyme (NAD), EC 1.1.1.39
   L-Malate + NAD+ → CO2 + NADH + Pyruvate  (cytosol)
   Genes: WP_059758711.1

3. Malic enzyme (NADP), EC 1.1.1.40
   L-Malate + NADP+ → CO2 + NADPH + Pyruvate  (cytosol)
   Genes: WP_059758711.1

4. Inorganic diphosphatase, EC 3.6.1.1
   H2O + Diphosphate → H+ + 2 Phosphate  (cytosol)
   Genes: WP_059752070.1 or WP_059755028.1 or WP_059756703.1

5. Inorganic triphosphatase, EC 3.6.1.25
   H2O + Inorganic triphosphate → H+ + Phosphate + Diphosphate  (cytosol)
   Genes: WP_059752070.1 or WP_059756703.1

6. Phosphoenolpyruvate carboxylase, EC 4.1.1.31
   CO2 + H2O + Phosphoenolpyruvate → H+ + Oxaloacetate + Phosphate  (cytosol)
   Genes: WP_059752025.1

Genes: WP_059756020.1, WP_059758711.1, WP_059752070.1, WP_059755028.1, WP_059756703.1, WP_059752025.1

Subsystem: Anaplerotic Reactions